Fatty acid beta-oxidation in Pontibacter arcticus

Class: Lipid metabolism. Proteins placed by automatic annotation (unreviewed entries).

Member: 3-hydroxyacyl-CoA dehydrogenase (EC 1.1.1.35). Genes: DP923_15425 (A0A364RB86)
  a (3S)-3-hydroxyacyl-CoA + NAD(+) = a 3-oxoacyl-CoA + NADH + H(+) [RHEA:22432]
